EMBL GEMs Cupriavidus necator N 1, a genome-scale metabolic model of Cupriavidus necator N 1: subsystems with one or two reactions
The model file names no subsystems; reactions are grouped by the subsystem or pathway that their identifiers have in BiGG, VMH, KEGG or MetaCyc, so a group may be only a fragment of its pathway.

Glycolysis
- ATP + 2 H+ + 2-Dehydro-D-gluconate -> ADP + 6-Phospho-2-dehydro-D-gluconate in the cytosol. Dehydrogluconokinase (EC 2.7.1.13), encoded by WP_013953396.1.
- NADPH + 6-Phospho-2-dehydro-D-gluconate <-> 6-Phospho-D-gluconate + 2 H+ + NADP+ in the cytosol. Phosphogluconate 2 dehydrogenase (EC 1.1.1.43), encoded by WP_013953397.1.

Benzoate degradation
- CoA + 3-Oxoadipyl-CoA -> Acetyl-CoA + Succinyl-CoA in the cytosol. 3-oxoadipyl-CoA thiolase (EC 2.3.1.174), encoded by WP_013951898.1 or WP_013956452.1.

Urea cycle and metabolism of amino groups
- 4-Aminobutanal + H2O + NADP+ -> 4-Aminobutanoate + 2 H+ + NADPH in the cytosol. 4-Aminobutyraldehyde:NAD+ oxidoreductase (EC 1.2.1.3), encoded by WP_013953563.1.

Purine synthesis
- Adenosine + GTP -> AMP + GDP + H+ in the cytosol. Adenosine kinase, encoded by WP_013958001.1.
- Adenosine + DGTP -> AMP + DGDP + H+ in the cytosol. Adenosine kinase, encoded by WP_013958001.1.

Thiamine metabolism
- 5-amino-1-(5-phospho-D-ribosyl)imidazole + 2 H+ -> 4-Amino-5-hydroxymethyl-2-methylpyrimidine + Glycolaldehyde + Phosphate in the cytosol. 4 amino 5 hydroxymethyl 2 methylpyrimidine synthetase, no gene assigned.

Coenzymes and prosthetic groups
- 5-amino-1-(5-phospho-D-ribosyl)imidazole + H2O -> 4-Amino-5-hydroxymethyl-2-methylpyrimidine + Glycolaldehyde + 0.5 O2 + Phosphate in the cytosol. 4 amino 5 hydroxymethyl 2 methylpyrimidine synthetase, no gene assigned.

Purine metabolism (De novo)
- 5-amino-1-(5-phospho-D-ribosyl)imidazole + ATP + CO2 + H2O -> 5-amino-1-(5-phospho-D-ribosyl)imidazole-4-carboxylate + ADP + 2 H+ + Phosphate in the cytosol. Phosphoribosylaminoimidazole carboxylase  ATP dependent, encoded by WP_013955650.1 and WP_013955651.1.

Stickland Reaction
- 2-Oxoglutarate + D-Alanine <-> D-Glutamate + Pyruvate in the cytosol. D-alanine transaminase (EC 2.6.1.21), encoded by WP_013957333.1.

Glycerolipid metabolism
- D-Glyceraldehyde + H+ + NADPH -> Glycerol + NADP+ in the cytosol. Alcohol dehydrogenase  glycerol  NADP (EC 1.1.1.72), encoded by WP_013952843.1.
- D-Glyceraldehyde + H2O + NAD+ -> (R)-Glycerate + 2 H+ + NADH in the cytosol. D-Glyceraldehyde dehydrogenase (EC 1.2.1.3), encoded by WP_013953563.1 or WP_013959069.1 or WP_013959365.1.

1 2 Propanediol Catabolism
- H+ + NADH + Propanal <-> NAD+ + 1-Propanol in the cytosol. Alcohol dehydrogenase Propanal (EC 1.1.1.202), encoded by WP_013952476.1.
- CoA + NAD+ + Propanal <-> H+ + NADH + Propanoyl-CoA in the cytosol. Methylmalonate-semialdehyde dehydrogenase (propanol) (EC 1.2.1.87), encoded by WP_013955367.1.

Redox Metabolism
- Hydrogen peroxide + Methanol -> Formaldehyde + 2 H2O in the cytosol. Peroxidase (multiple substrates) (EC 1.11.1.7), encoded by WP_013957566.1.
- Formaldehyde + H2O + NAD+ -> Formate + 2 H+ + NADH in the cytosol. Aldehyde dehydrogenase  formaldehyde  NAD (EC 1.2.1.46), encoded by WP_013959034.1 or WP_013959069.1 or WP_013959365.1 or WP_013959386.1.

Ubiquinone Biosynthesis
- 2-Demethylmenaquinone 8 + S-Adenosyl-L-methionine + H+ -> S-Adenosyl-L-homocysteine + Menaquinol 8 in the cytosol. S-adenosylmethione:2-demthylmenaquinone methyltransferase (menaquinone 8), encoded by WP_013952217.1.

Alternate Carbon and Nitrogen source, Amines and Polyamines Metabolism
- Betaine aldehyde + H2O + NADP+ -> Glycine betaine + 2 H+ + NADPH in the cytosol. Betaine-aldehyde dehydrogenase (EC 1.2.1.8), encoded by WP_013952369.1 or WP_041229022.1.
- H2O + Choline sulfate -> Choline + H+ + Sulfate in the cytosol. CHOLINE-SULFATASE-RXN (EC 3.1.6.6), encoded by WP_013956767.1.

Cellulose Metabolism
- Phosphate + Cellobiose <-> D-Glucose 1-phosphate + D-Glucose in the cytosol. Cellobiose phosphorylase (EC 2.4.1.20), encoded by WP_013952953.1.

Other function
- Choline + FAD -> Betaine aldehyde + FADH2 in the cytosol. Choline dehydrogenase  FAD dependent (EC 1.1.99.1), encoded by WP_013956549.1.

Transport, ABC system
- ATP [cytosol] + H2O [cytosol] + Choline sulfate [periplasm] -> ADP [cytosol] + H+ [cytosol] + Phosphate [cytosol] + Choline sulfate [cytosol]. Choline sulfate ABC transporter, encoded by (WP_013955925.1 and WP_013955926.1 and WP_013955928.1) or (WP_013955926.1 and WP_013955927.1 and WP_013955928.1).
- ATP [cytosol] + H2O [cytosol] + Urea [periplasm] -> ADP [cytosol] + H+ [cytosol] + Phosphate [cytosol] + Urea [cytosol]. Urea transport via ABC system (periplasm), encoded by WP_010809104.1 and WP_013953621.1 and WP_013956036.1 and WP_013956038.1 and WP_013956039.1.

cyanophycin metabolism
- 2 H2O + Cyanophycin (multi-Larginyl-poli [L--aspartic acid]) polimer (n+2) -> L-Arginine + L-Aspartate + Cyanophycin (multi-Larginyl-poli [L--aspartic acid]) polimer (n) in the cytosol. Cyanophycinase, no gene assigned.
- L-Arginine + L-Aspartate + 2 ATP + Cyanophycin (multi-Larginyl-poli [L--aspartic acid]) polimer (n) -> 2 ADP + 2 H+ + 2 Phosphate + Cyanophycin (multi-Larginyl-poli [L--aspartic acid]) polimer (n+2) in the cytosol. Cyanophycin sinthetase, encoded by WP_013955828.1.

Purine metabolism
- ATP + Deoxyguanosine -> ADP + DGMP + H+ in the cytosol. Deoxyguanosine kinase (EC 2.7.1.113, 2.7.1.145, 2.7.1.74), encoded by WP_013957912.1.
- Guanosine + H2O -> Guanine + D-Ribose in the cytosol. Gnnuc (EC 3.2.2.8), no gene assigned.

Folate biosynthesis
- Dihydroneopterin -> Glycolaldehyde + 2 Amino 4 hydroxy 6 hydroxymethyl 7 8 dihydropteridine in the cytosol. Dihydroneopterin aldolase, no gene assigned.
- 4-Aminobenzoate + 2 Amino 4 hydroxy 6 hydroxymethyl 7 8 dihydropteridine -> Dihydropteroate + H2O in the cytosol. Dihydropteroate synthase, encoded by WP_049800614.1.

Phenylacetyl-CoA pathway
- CoA + 2 H2O + 1,2-Dihydroxy-1,2-dihydrophenylacetyl-CoA -> (3S)-3-Hydroxyadipyl-CoA + Acetyl-CoA + H+ + H2 in the cytosol. 1,2-Dihydroxy-1,2-dihydrophenylacetyl-CoA Hydratase/Isomerase/Ketothiolase complex, encoded by WP_013951898.1 and WP_013958105.1 and WP_041228688.1.

Tetrahydrobiopterin
- H+ + NADH + 6,7-Dihydrobiopterin -> NAD+ + Tetrahydrobiopterin in the cytosol. 6,7-dihydropteridine reductase (EC 1.5.1.34), encoded by WP_041228718.1.

Fatty Acid Metabolism
- 3 H+ + Malonyl-CoA + 2 NADPH + Octanoate (n-C8:0) -> CO2 + CoA + Decanoate (n-C10:0) + H2O + 2 NADP+ in the cytosol. Fatty acid synthase  n C100 (EC 2.3.1.85), no gene assigned.

Methane metabolism
- Formate + NAD+ -> CO2 + NADH in the cytosol. Formate dehydrogenase (EC 1.2.1.2), encoded by WP_013952599.1 or (WP_013953119.1 and WP_013955701.1) or (WP_013955701.1 and WP_013958091.1) or (WP_013955698.1 and WP_013955699.1 and WP_013955700.1 and WP_013955702.1).

Photosynthesis
- H+ + NADP+ + 2 Reduced ferredoxin <-> NADPH + 2 Oxidized ferredoxin in the cytosol. Ferredoxin---NADP+ reductase (EC 1.18.1.2), no gene assigned.
- H+ + NADPH + 0.5 O2 -> H2O + NADP+ in the cytosol. Mehler reaction (EC 1.6.3.2), encoded by WP_013953698.1 or WP_013957607.1.

Membrane Metabolism
- 5 L Glutamyl L alanine -> L-Alanine + 5-Oxoproline in the cytosol. GGLUCT2, no gene assigned.

Calvin cycle/Pentose phosphate pathway
- (R)-S-Lactoylglutathione <-> Reduced glutathione + Methylglyoxal in the cytosol. Glyoxalase I; Ni-dependent (EC 4.4.1.5), encoded by WP_013955597.1.
- ATP + D-Ribulose 5-phosphate -> ADP + H+ + D-Ribulose 1,5-bisphosphate in the cytosol. Phosphoribulokinase (EC 2.7.1.19), no gene assigned.

Glutathione metabolism
- 2 Reduced glutathione + Hydrogen peroxide -> Oxidized glutathione + 2 H2O in the cytosol. Glutathione peridoxase (EC 1.11.1.9), encoded by WP_013955160.1 or WP_041228117.1.
- ATP + 2 H2O + 5-Oxoproline -> ADP + L-Glutamate + H+ + Phosphate in the cytosol. 5-Oxoproline amidohydrolase (ATP-hydrolysing) (ir) (EC 3.5.2.9), encoded by WP_013959295.1 or WP_041228634.1.

Terpenoid backbone biosynthesis
- Hydroxymethylglutaryl CoA -> Acetoacetate + Acetyl-CoA in the cytosol. Hydroxymethylglutaryl-CoA lyase (EC 4.1.3.4), encoded by WP_013954151.1 or WP_013955271.1.

Citrate cycle (TCA cycle)
- Isocitrate + NAD+ <-> 2-Oxoglutarate + CO2 + NADH in the cytosol. Isocitrate dehydrogenase (NAD) (EC 1.1.1.41), encoded by WP_013952654.1.

Channel-type facilitator
- Potassium [cytosol] + H+ [extracellular space] -> H+ [cytosol] + Potassium [extracellular space]. Potassium transport out via proton antiport, encoded by WP_013956828.1 or WP_013956829.1 or WP_013956830.1 or WP_013956831.1 or WP_013956832.1.

Nucleotide Metabolism
- H+ + H2O + 5-Methylcytosine <-> Ammonium + Thymine in the cytosol. 5-Methylcytosine aminohydrolase (EC 3.5.4.1), encoded by WP_013956871.1.

Polyprenyl Metabolism
- 2-C-methyl-D-erythritol 2,4-cyclodiphosphate + H+ -> 1-hydroxy-2-methyl-2-(E)-butenyl 4-diphosphate + H2O in the cytosol. 2C-methyl-D-erythritol 2,4 cyclodiphosphate dehydratase, encoded by WP_013957219.1.

Inositol phosphate metabolism
- D-Glucose 6-phosphate -> 1D-myo-Inositol 1-phosphate in the cytosol. Myo Inositol 1 phosphate synthase (EC 5.5.1.4), encoded by WP_041227980.1.

Inositol Metabolism
- CoA + Malonate semialdehyde + NAD+ -> Acetyl-CoA + CO2 + NADH in the cytosol. Methylmalonate-semialdehyde dehydrogenase (malonic semialdehyde) (EC 1.2.1.27), encoded by WP_013955367.1 or WP_041228244.1.

Sugar Metabolism
- Maltoheptaose -> Maltooligosyltrehalose in the cytosol. MOTS, encoded by WP_013953212.1.
- H2O + Maltooligosyltrehalose -> Maltopentaose + Trehalose in the cytosol. MOTH, no gene assigned.

Other
- H+ + Ammonia <-> Ammonium in the cytosol. Ammomnium proton dissociation, spontaneous (no gene).

Biomass and maintenance functions
- ATP + H2O -> ADP + H+ + Phosphate in the cytosol. Nucleoside-triphosphatase (ATP) (EC 3.6.4.9), encoded by WP_013957288.1 or WP_013957513.1 or WP_013957918.1.
- ATP + H2O -> ADP + H+ + Phosphate in the cytosol. ATP maintenance requirement (EC 3.6.1.15, 3.6.1.3, 3.6.1.5), spontaneous (no gene).

ORN transport
- ATP [cytosol] + H2O [cytosol] + Ornithine [extracellular space] -> ADP [cytosol] + H+ [cytosol] + Ornithine [cytosol] + Phosphate [cytosol]. Ornithine transport via ABC system (EC 3.6.3.21), encoded by WP_013958610.1 and WP_013958612.1 and WP_013958614.1 and WP_041228965.1.

Amino Acid Metabolism
- N2-Acetyl-L-ornithine + L-Glutamate <-> N-Acetyl-L-glutamate + Ornithine in the cytosol. Ornithine transacetylase (EC 2.3.1.35), encoded by WP_013958066.1 or WP_013958098.1.

Gluconeogenesis
- H+ + Pyruvate + Lipoamide -> CO2 + S-Acetyldihydrolipoamide in the cytosol. Pyruvate dehydrogenase (lipoamide) (EC 1.2.4.1), encoded by WP_013954140.1.
- CoA + S-Acetyldihydrolipoamide <-> Acetyl-CoA + Dihydrolipoamide in the cytosol. Pyruvate dehydrogenase (dihydrolipoamide) reversible (EC 2.3.1.12), encoded by WP_013956391.1.

Phenylalanine metabolism
- H2 + O2 + Phenylacetyl-CoA -> 1,2-Dihydroxy-1,2-dihydrophenylacetyl-CoA in the cytosol. Phenylacetyl-CoA oxygenase/reductase, encoded by (WP_010809321.1 and WP_013952285.1 and WP_013952978.1 and WP_013952979.1 and WP_013952980.1) or (WP_010809321.1 and WP_013952978.1 and WP_013952979.1 and WP_013958271.1 and WP_013958274.1) or (WP_012354162.1 and WP_013952977.1 and WP_013952979.1 and WP_013952980.1 and WP_013958273.1).

Homogentisate Pathway
- O2 + L-Phenylalanine + Tetrahydrobiopterin -> H2O + L-Tyrosine + 6,7-Dihydrobiopterin in the cytosol. L-Phenylalanine,tetrahydrobiopterin:oxygen oxidoreductase (4-hydroxylating) Phenylalanine, tyrosine and tryptophan biosynthesis EC:1.14.16.1, encoded by WP_013958425.1.

Respiration
- ATP + Diphosphate -> ADP + Inorganic triphosphate in the cytosol. Polyphosphate kinase, encoded by WP_013952657.1 or WP_013955305.1.
- ATP + Phosphate -> ADP + Diphosphate in the cytosol. Polyphosphate kinase, encoded by WP_013955305.1.

Vitamin B6 metabolism
- O2 + Pyridoxine -> Hydrogen peroxide + Pyridoxal in the cytosol. Pyridoxine oxidase (EC 1.4.3.5), encoded by WP_013957588.1.

Pyridoxine Metabolism
- 2 Hydrogen peroxide + Pyridoxamine -> 2 H2O + Ammonium + 0.5 O2 + Pyridoxal in the cytosol. Pyridoxal oxidase (EC 1.4.3.5), encoded by WP_013957588.1.

Carbon fixation
- O2 + D-Ribulose 1,5-bisphosphate -> 2-Phosphoglycolate + 3-Phospho-D-glycerate + 2 H+ in the cytosol. Ribulose-bisphosphate carboxylase (EC 4.1.1.39), encoded by WP_010809290.1 and WP_013953010.1.

Nucleotides
- ATP + H+ + Sulfate -> Adenosine 5'-phosphosulfate + Diphosphate in the cytosol. Sulfate adenylyltransferase (EC 2.7.7.4), encoded by (WP_010814009.1 and WP_013952269.1) or (WP_013952269.1 and WP_013957829.1).

Secondary transporters
- H+ [extracellular space] + D-Sorbitol [extracellular space] -> H+ [cytosol] + D-Sorbitol [cytosol]. D sorbitol transport in via proton symport, no gene assigned.

Alanine, aspartate and glutamate metabolism
- Pyruvate + L-Serine <-> L-Alanine + Hydroxypyruvate in the cytosol. Serine-pyruvate aminotransferase (EC 2.6.1.51), encoded by WP_013952800.1.

Oxidoreduction of electron transfer metabolites
- H+ + NADPH + Succinyl-CoA <-> CoA + NADP+ + Succinic semialdehyde in the cytosol. Succinyl-coA reductase (NADPH) (EC 1.2.1.76), encoded by WP_013953189.1.

SUCC transport
- ATP [cytosol] + H2O [cytosol] + Succinate [extracellular space] -> ADP [cytosol] + H+ [cytosol] + Phosphate [cytosol] + Succinate [cytosol]. Succinate transport via ABC system, encoded by WP_013953768.1.

Cofactor and Prosthetic Group Metabolism
- Hydrogen peroxide + Reduced thioredoxin -> 2 H2O + Oxidized thioredoxin in the cytosol. Hydrogen peroxide reductase (thioredoxin) (EC 1.11.1.16), encoded by (WP_010814265.1 and WP_013957133.1) or (WP_013952898.1 and WP_013957133.1) or (WP_013957133.1 and WP_013957581.1) or (WP_013957133.1 and WP_013957994.1).

Tryptophan metabolism
- 2-Oxoglutarate + L-Tryptophan <-> L-Glutamate + Indolepyruvate in the cytosol. Tryptophan transaminase (EC 2.6.1.27), encoded by WP_013952715.1 or WP_013955375.1 or WP_013956592.1 or WP_013956997.1 or WP_013957457.1.

UREA CYCLE
- 2 H+ + H2O + Urea -> CO2 + 2 Ammonium in the cytosol. Urease (EC 3.5.1.5), encoded by (WP_013956041.1 and WP_013956043.1 and WP_013956044.1) or (WP_013956040.1 and WP_013956041.1 and WP_013956043.1 and WP_013956044.1 and WP_013956045.1 and WP_013956046.1 and WP_013956047.1).